MapMan bin: Lipid metabolism > fatty acid metabolism > acetyl-CoA carboxylation > polymeric acetyl-CoA carboxylase complex
Species: Arabidopsis thaliana
Database: MapMan bin assignment (MapMan store resource 532)
Identifier: 5.1.3.2
Parent bin: Lipid metabolism > fatty acid metabolism > acetyl-CoA carboxylation
Child terms with annotated genes: Lipid metabolism > fatty acid metabolism > acetyl-CoA carboxylation > polymeric acetyl-CoA carboxylase complex > carboxyltransferase subunit alpha (1); Lipid metabolism > fatty acid metabolism > acetyl-CoA carboxylation > polymeric acetyl-CoA carboxylase complex > carboxyltransferase subunit beta (1); Lipid metabolism > fatty acid metabolism > acetyl-CoA carboxylation > polymeric acetyl-CoA carboxylase complex > BC-BCCP-BADC subcomplex (6); Lipid metabolism > fatty acid metabolism > acetyl-CoA carboxylation > polymeric acetyl-CoA carboxylase complex > regulatory protein (CTI) (3)

Lipid metabolism > fatty acid metabolism > acetyl-CoA carboxylation > polymeric acetyl-CoA carboxylase complex > carboxyltransferase subunit alpha (1):
CAC3

Lipid metabolism > fatty acid metabolism > acetyl-CoA carboxylation > polymeric acetyl-CoA carboxylase complex > carboxyltransferase subunit beta (1):
- accD (acetyl-CoA carboxylase beta subunit)

Lipid metabolism > fatty acid metabolism > acetyl-CoA carboxylation > polymeric acetyl-CoA carboxylase complex > BC-BCCP-BADC subcomplex (6):
CAC2, CAC1, BCCP2, AT3G56130, AT3G15690, AT1G52670

Lipid metabolism > fatty acid metabolism > acetyl-CoA carboxylation > polymeric acetyl-CoA carboxylase complex > regulatory protein (CTI) (3):
- AT1G42960 (inner membrane localized protein)
- AT3G02900 (Low-density receptor-like protein)
- AT5G16660 (Low-density receptor-like protein)
